Steroid biosynthesis - Manis javanica (Malayan pangolin)
KEGG pathway mjv00100
Organism: Manis javanica (Malayan pangolin) (Eukaryotes > Animals > Mammals > Pholidota)
Projected from a reference pathway through KEGG orthologs, so not all of it need apply to this organism.
Class: Metabolism > Lipid metabolism

Cholesterol biosynthesis, FPP => cholesterol (module M00101, complete in this genome)
1) trans,trans-Farnesyl diphosphate => Presqualene diphosphate. 2 trans,trans-Farnesyl diphosphate <=> Diphosphate + Presqualene diphosphate (R00702, EC 2.5.1.21). Catalysed by farnesyl-diphosphate farnesyltransferase: FDFT1 (108402363).
2) Presqualene diphosphate => Squalene. Presqualene diphosphate + NADPH + H+ <=> Diphosphate + Squalene + NADP+ (R02872, EC 2.5.1.21). Catalysed by farnesyl-diphosphate farnesyltransferase: FDFT1.
3) Squalene => (S)-2,3-Epoxysqualene. Squalene + Oxygen + [Reduced NADPH---hemoprotein reductase] <=> (S)-2,3-Epoxysqualene + [Oxidized NADPH---hemoprotein reductase] + H2O (R02874, EC 1.14.14.17). Catalysed by squalene monooxygenase: SQLE (108400205).
4) (S)-2,3-Epoxysqualene <=> Lanosterol (R03199, EC 5.4.99.7). Catalysed by lanosterol synthase: LSS (108409563).
5) Lanosterol => 4,4-Dimethyl-5alpha-cholesta-8,14,24-trien-3beta-ol. Lanosterol + 3 [Reduced NADPH---hemoprotein reductase] + 3 Oxygen <=> 4,4-Dimethyl-5alpha-cholesta-8,14,24-trien-3beta-ol + Formate + 3 [Oxidized NADPH---hemoprotein reductase] + 4 H2O (R05640, EC 1.14.14.154). Catalysed by sterol 14alpha-demethylase: CYP51A1 (108389928).
6) 4,4-Dimethyl-5alpha-cholesta-8,14,24-trien-3beta-ol => 14-Demethyllanosterol. 14-Demethyllanosterol + NADP+ <=> 4,4-Dimethyl-5alpha-cholesta-8,14,24-trien-3beta-ol + NADPH + H+ (R05639, EC 1.3.1.70). Catalysed by Delta14-sterol reductase: TM7SF2 (108396387); Delta14-sterol reductase (lamin-B receptor): LBR (108403503).
7) 14-Demethyllanosterol => 4alpha-Methylzymosterol-4-carboxylate. 14-Demethyllanosterol + 6 Ferrocytochrome b5 + 3 Oxygen + 6 H+ <=> 4alpha-Methylzymosterol-4-carboxylate + 6 Ferricytochrome b5 + 4 H2O (R07509, EC 1.14.18.9). Catalysed by methylsterol monooxygenase: MSMO1 (108394573).
8) 4alpha-Methylzymosterol-4-carboxylate => 3-Keto-4-methylzymosterol. 4alpha-Methylzymosterol-4-carboxylate + NADP+ <=> 3-Keto-4-methylzymosterol + NADPH + H+ + CO2 (R07494, EC 1.1.1.170). Catalysed by sterol-4alpha-carboxylate 3-dehydrogenase (decarboxylating): NSDHL (108402575).
9) 3-Keto-4-methylzymosterol => 4alpha-Methylzymosterol. 3-Keto-4-methylzymosterol + NADPH + H+ <=> 4alpha-Methylzymosterol + NADP+ (R07495, EC 1.1.1.270). Catalysed by 17beta-estradiol 17-dehydrogenase / 3beta-hydroxysteroid 3-dehydrogenase: HSD17B7 (108396655).
10) 4alpha-Methylzymosterol => 4alpha-Carboxy-5alpha-cholesta-8,24-dien-3beta-ol. 4alpha-Methylzymosterol + 6 Ferrocytochrome b5 + 3 Oxygen + 6 H+ <=> 4alpha-Carboxy-5alpha-cholesta-8,24-dien-3beta-ol + 6 Ferricytochrome b5 + 4 H2O (R12403, EC 1.14.18.9). Catalysed by methylsterol monooxygenase: MSMO1.
11) 4alpha-Carboxy-5alpha-cholesta-8,24-dien-3beta-ol => Zymosterone. 4alpha-Carboxy-5alpha-cholesta-8,24-dien-3beta-ol + NADP+ <=> Zymosterone + NADPH + H+ + CO2 (R12404, EC 1.1.1.170). Catalysed by sterol-4alpha-carboxylate 3-dehydrogenase (decarboxylating): NSDHL.
12) Zymosterone => Zymosterol. Zymosterone + NADPH + H+ <=> Zymosterol + NADP+ (R12405, EC 1.1.1.270). Catalysed by 17beta-estradiol 17-dehydrogenase / 3beta-hydroxysteroid 3-dehydrogenase: HSD17B7.
13) Zymosterol <=> 5alpha-Cholest-8-en-3beta-ol. Zymosterol + NADPH + H+ <=> 5alpha-Cholest-8-en-3beta-ol + NADP+ (R07498, EC 1.3.1.72). Catalysed by Delta24-sterol reductase: DHCR24 (108394011).
14) 5alpha-Cholest-8-en-3beta-ol => Lathosterol. Lathosterol <=> 5alpha-Cholest-8-en-3beta-ol (R03353, EC 5.3.3.5). Catalysed by cholestenol Delta-isomerase: EBP (108404731).
15) Lathosterol => 7-Dehydrocholesterol. Lathosterol + 2 Ferrocytochrome b5 + Oxygen + 2 H+ <=> 7-Dehydrocholesterol + 2 Ferricytochrome b5 + 2 H2O (R07215, EC 1.14.19.20). Catalysed by Delta7-sterol 5-desaturase: SC5D (108389489).
16) 7-Dehydrocholesterol => Cholesterol. Cholesterol + NAD+ <=> 7-Dehydrocholesterol + NADH + H+ (R01451, EC 1.3.1.21). Catalysed by 7-dehydrocholesterol reductase: DHCR7 (108394434). Alternatively: Cholesterol + NADP+ <=> 7-Dehydrocholesterol + NADPH + H+ (R01456, EC 1.3.1.21). Catalysed by 7-dehydrocholesterol reductase: DHCR7.

Cholecalciferol biosynthesis (module M00103, complete in this genome)
1) 7-Dehydrocholesterol => Vitamin D3. 7-Dehydrocholesterol + hn <=> Vitamin D3 (R03311). Non-enzymatic.
2) Vitamin D3 => Calcidiol. Calcidiol + [Oxidized NADPH---hemoprotein reductase] + H2O <=> Vitamin D3 + [Reduced NADPH---hemoprotein reductase] + Oxygen (R03611, EC 1.14.14.24). Catalysed by vitamin D 25-hydroxylase: CYP2R1 (108386837).
3) Calcidiol => Calcitriol. Calcidiol + 2 Reduced adrenal ferredoxin + 2 H+ + Oxygen <=> Calcitriol + Oxidized adrenal ferredoxin + H2O (R03610, EC 1.14.15.18). Catalysed by calcidiol 1-monooxygenase (25-hydroxyvitamin D3 1alpha-hydroxylase): CYP27B1 (108387803).

Further reactions
- Obtusifoliol => 4alpha-Methyl-5alpha-ergosta-8,14,24(28)-trien-3beta-ol. Obtusifoliol + 3 [Reduced NADPH---hemoprotein reductase] + 3 Oxygen <=> 4alpha-Methyl-5alpha-ergosta-8,14,24(28)-trien-3beta-ol + Formate + 3 [Oxidized NADPH---hemoprotein reductase] + 4 H2O (R05731, EC 1.14.14.154). Catalysed by sterol 14alpha-demethylase: CYP51A1.
- 4alpha-Methyl-5alpha-ergosta-8,14,24(28)-trien-3beta-ol => 4alpha-Methylfecosterol. 4alpha-Methyl-5alpha-ergosta-8,14,24(28)-trien-3beta-ol + NADPH + H+ <=> 4alpha-Methylfecosterol + NADP+ (R07483, EC 1.3.1.70). Catalysed by Delta14-sterol reductase: TM7SF2.
- 4alpha-Methylfecosterol <=> 24-Methylenelophenol (R07484, EC 5.3.3.5). Catalysed by cholestenol Delta-isomerase: EBP.
- Delta7-Avenasterol => 5-Dehydroavenasterol. Delta7-Avenasterol + 2 Ferrocytochrome b5 + Oxygen + 2 H+ <=> 5-Dehydroavenasterol + 2 Ferricytochrome b5 + 2 H2O (R07486, EC 1.14.19.20). Catalysed by Delta7-sterol 5-desaturase: SC5D.
- 5-Dehydroavenasterol <=> Isofucosterol (R07487, EC 1.3.1.21). Catalysed by 7-dehydrocholesterol reductase: DHCR7.
- Isofucosterol => beta-Sitosterol. Isofucosterol + NADPH + H+ <=> beta-Sitosterol + NADP+ (R07488, EC 1.3.1.-). Catalysed by Delta24-sterol reductase: DHCR24.
- Episterol => 5-Dehydroepisterol. Episterol + 2 Ferrocytochrome b5 + Oxygen + 2 H+ <=> 5-Dehydroepisterol + 2 Ferricytochrome b5 + 2 H2O (R07491, EC 1.14.19.20). Catalysed by Delta7-sterol 5-desaturase: SC5D.
- 5-Dehydroepisterol <=> 24-Methylenecholesterol (R07492, EC 1.3.1.21). Catalysed by 7-dehydrocholesterol reductase: DHCR7.
- 24-Methylenecholesterol => Campesterol. 24-Methylenecholesterol + NADPH + H+ <=> Campesterol + NADP+ (R07493, EC 1.3.1.-). Catalysed by Delta24-sterol reductase: DHCR24.
- Episterol => 5,7,24(28)-Ergostatrienol. Episterol + 2 Ferrocytochrome b5 + Oxygen + 2 H+ <=> 5,7,24(28)-Ergostatrienol + 2 Ferricytochrome b5 + 2 H2O (R07505). Catalysed by Delta7-sterol 5-desaturase: SC5D.
- 24-Methylenecholesterol => 24-epi-Campesterol. 24-Methylenecholesterol + NADPH + H+ <=> 24-epi-Campesterol + NADP+ (R11096, EC 1.3.1.-). Catalysed by Delta24-sterol reductase: DHCR24.
- Lanosterol <=> 24,25-Dihydrolanosterol. Lanosterol + NADPH + H+ <=> 24,25-Dihydrolanosterol + NADP+ (R03689, EC 1.3.1.72). Catalysed by Delta24-sterol reductase: DHCR24.
- Lanosterol => 4,4-Dimethyl-5alpha-cholesta-8,14,24-trien-3beta-ol. Lanosterol + 6 Reduced ferredoxin + 6 H+ + 3 Oxygen <=> 4,4-Dimethyl-5alpha-cholesta-8,14,24-trien-3beta-ol + Formate + 6 Oxidized ferredoxin + 4 H2O (R12323, EC 1.14.15.36). Catalysed by sterol 14alpha-demethylase: CYP51A1.
- 14-Demethyllanosterol <=> 4,4-Dimethyl-5alpha-cholesta-8-en-3beta-ol. 14-Demethyllanosterol + NADPH + H+ <=> 4,4-Dimethyl-5alpha-cholesta-8-en-3beta-ol + NADP+ (R07499, EC 1.3.1.72). Catalysed by Delta24-sterol reductase: DHCR24.
- Zymosterol <=> 5alpha-Cholesta-7,24-dien-3beta-ol (R04804, EC 5.3.3.5). Catalysed by cholestenol Delta-isomerase: EBP.
- 7-Dehydrodesmosterol <=> 7-Dehydrocholesterol. 7-Dehydrodesmosterol + NADPH + H+ <=> 7-Dehydrocholesterol + NADP+ (R07507, EC 1.3.1.72). Catalysed by Delta24-sterol reductase: DHCR24.
- Lathosterol <=> 5alpha-Cholesta-7,24-dien-3beta-ol. Lathosterol + NADP+ <=> 5alpha-Cholesta-7,24-dien-3beta-ol + NADPH + H+ (R05703, EC 1.3.1.72). Catalysed by Delta24-sterol reductase: DHCR24.
- Cholesterol <=> Desmosterol. Cholesterol + NADP+ <=> Desmosterol + H+ + NADPH (R01457, EC 1.3.1.72). Catalysed by Delta24-sterol reductase: DHCR24.
- Cholesterol <=> Cholesterol ester. Acyl-CoA + Cholesterol <=> CoA + Cholesterol ester (R01461, EC 2.3.1.26). Catalysed by sterol O-acyltransferase: SOAT1 (108391159), SOAT2 (108402966).
- Cholesterol ester => Cholesterol. Cholesterol ester + H2O <=> Cholesterol + Fatty acid (R01462, EC 3.1.1.13). Catalysed by lysosomal acid lipase/cholesteryl ester hydrolase: LIPA (108392864); bile salt-stimulated lipase: CEL (108388218).
- Calcidiol => Secalciferol. Calcidiol + 2 Reduced adrenal ferredoxin + 2 H+ + Oxygen <=> Secalciferol + 2 Oxidized adrenal ferredoxin + H2O (R09516, EC 1.14.15.16). Catalysed by vitamin D3 24-hydroxylase: CYP24A1 (108390269).
- Calcitriol => Calcitetrol. Calcitriol + 2 Reduced adrenal ferredoxin + 2 H+ + Oxygen <=> Calcitetrol + 2 Oxidized adrenal ferredoxin + H2O (R09515, EC 1.14.15.16). Catalysed by vitamin D3 24-hydroxylase: CYP24A1.

Modules complete in this genome
- Cholecalciferol biosynthesis (M00103)
- Cholesterol biosynthesis, FPP => cholesterol (M00101)
